A KEGG organism pathway
Organism: Pseudomonas sediminis (Prokaryotes > Bacteria > other Gammaproteobacteria > Pseudomonas)
Genes are placed on KEGG's reference pathway by orthology. The organism may not use every step.

## Reaction sequence 1
Step 1: Acetyl-CoA <=> Acetyl phosphate. Acetyl-CoA + Orthophosphate <=> CoA + Acetyl phosphate (R00230, EC 2.3.1.8). Catalysed by phosphate acetyltransferase: pta (HNQ25_06485).
Step 2: Acetyl phosphate <=> Acetate. ATP + Acetate <=> ADP + Acetyl phosphate (R00315, EC 2.7.2.1). Catalysed by acetate kinase: HNQ25_06490.

## Further reactions
  2-Oxoglutarate + Taurine => L-Glutamate + Sulfoacetaldehyde. Taurine + 2-Oxoglutarate <=> Sulfoacetaldehyde + L-Glutamate (R01684, EC 2.6.1.55). Catalysed by taurine---2-oxoglutarate transaminase: HNQ25_20800.
  Sulfoacetaldehyde => 2-Hydroxyethanesulfonate. Sulfoacetaldehyde + NADPH + H+ <=> 2-Hydroxyethanesulfonate + NADP+ (R02600, EC 1.1.1.313). Catalysed by sulfoacetaldehyde reductase: HNQ25_20830.
  L-Glutamate => 2-Oxoglutarate. L-Glutamate + NAD+ + H2O <=> 2-Oxoglutarate + Ammonia + NADH + H+ (R00243, EC 1.4.1.2). Catalysed by glutamate dehydrogenase: HNQ25_10050.
  Taurine => 5-L-Glutamyl-taurine. (5-L-Glutamyl)-peptide + Taurine <=> Peptide + 5-L-Glutamyl-taurine (R01687, EC 2.3.2.2). Catalysed by gamma-glutamyltranspeptidase / glutathione hydrolase: ggt (HNQ25_03730).
  L-Alanine <=> Pyruvate. L-Alanine + NAD+ + H2O <=> Pyruvate + Ammonia + NADH + H+ (R00396, EC 1.4.1.1). Catalysed by alanine dehydrogenase: ald (HNQ25_22145).

Name of this pathway: Taurine and hypotaurine metabolism - Pseudomonas sediminis
KEGG pathway psej00430
Class: Metabolism > Metabolism of other amino acids

## Modules complete in this genome
  Phosphate acetyltransferase-acetate kinase pathway, acetyl-CoA => acetate (M00579)
